Organism: Capsicum annuum
Source: MapMan bin assignment (PLAZA 5.0)

Genes assigned to this bin (3):
- CAN.G649.10
- CAN.G501.13
- CAN.G222.27

MapMan bin: RNA processing > messenger ribonucleoparticle (mRNP) export > TREX/THO mRNP trafficking complex > mRNA export adaptor activities > mRNA-binding adaptor (ALY/Tho4)
Identifier: 16.10.1.2.1
Parent bin: RNA processing > messenger ribonucleoparticle (mRNP) export > TREX/THO mRNP trafficking complex > mRNA export adaptor activities
